AGORA2 Bacteroides xylanisolvens ERR2221366: Pyrimidine synthesis
Organism: Bacteroides xylanisolvens ERR2221366
12 reactions and 18 genes.

1. Carbamoyl-Phosphate Synthase (Glutamine-Hydrolysing), EC 6.3.5.5
   2 ATP + L-glutamine + Water + Bicarbonate → 2 ADP + Carbamoyl phosphate + L-glutamate + 2 proton + hydrogenphosphate  (cytosol)
   Genes: ERR2221366.contigs.RAST.CDS.518 and (ERR2221366.contigs.RAST.CDS.519 or ERR2221366.contigs.RAST.CDS.790)

2. aspartate carbamoyltransferase, EC 2.1.3.2
   L-aspartate + Carbamoyl phosphate → N-Carbamoyl-L-aspartate + proton + hydrogenphosphate  (cytosol)
   Genes: ERR2221366.contigs.RAST.CDS.2845 or ERR2221366.contigs.RAST.CDS.2844

3. Dihydroorotase, EC 3.5.2.3
   (S)-dihydroorotate + Water ⇌ N-Carbamoyl-L-aspartate + proton  (cytosol)
   Genes: ERR2221366.contigs.RAST.CDS.126

4. CTP Synthase (Glutamine), EC 6.3.4.2
   ATP + L-glutamine + Water + UTP → ADP + CTP + L-glutamate + 2 proton + hydrogenphosphate  (cytosol)
   Genes: ERR2221366.contigs.RAST.CDS.917

5. dihydoorotic acid dehydrogenase (quinone8), EC 1.3.5.2
   (S)-dihydroorotate + Ubiquinone-8 → Orotate + Ubiquinol-8  (cytosol)
   Genes: ERR2221366.contigs.RAST.CDS.1530 and ERR2221366.contigs.RAST.CDS.1531

6. Orotidine-5-phosphate pyrophosphate phosphoribosyltransferase, EC 2.4.2.10
   Orotate + 5-Phospho-alpha-D-ribose 1-diphosphate → Orotidine 5-phosphate + Diphosphate  (cytosol)
   Genes: ERR2221366.contigs.RAST.CDS.1209

7. Orotidine-5-Phosphate Decarboxylase, EC 4.1.1.23
   proton + Orotidine 5-phosphate → Carbon dioxide + UMP  (cytosol)
   Genes: ERR2221366.contigs.RAST.CDS.551

8. dihydroorotic acid (menaquinone-8), EC 1.3.5.2
   (S)-dihydroorotate + Menaquinone 8 → Menaquinol 8 + Orotate  (cytosol)
   Genes: ERR2221366.contigs.RAST.CDS.1531 and ERR2221366.contigs.RAST.CDS.1530

9. Uridine Kinase (ATP:Uridine), EC 2.7.1.213, 2.7.1.48
   ATP + Uridine → ADP + proton + UMP  (cytosol)
   Genes: ERR2221366.contigs.RAST.CDS.1930 or ERR2221366.contigs.RAST.CDS.1962

10. uridine kinase (GTP:Uridine), EC 2.7.1.48
   GTP + Uridine → GDP + proton + UMP  (cytosol)
   Genes: ERR2221366.contigs.RAST.CDS.1962 or ERR2221366.contigs.RAST.CDS.1930

11. uridine kinase (ITP:Uridine), EC 2.7.1.48
   ITP(3-) + Uridine → proton + IDP(3-) + UMP  (cytosol)
   Genes: ERR2221366.contigs.RAST.CDS.1930 or ERR2221366.contigs.RAST.CDS.1962

12. yUMP synthetase, EC 4.2.1.70
   alpha-D-Ribose 5-phosphate + uracil ⇌ Water + Pseudouridine 5-phosphate  (cytosol)
   Genes: (ERR2221366.contigs.RAST.CDS.604 and ERR2221366.contigs.RAST.CDS.4225) or (ERR2221366.contigs.RAST.CDS.1189 and unknown gene and ERR2221366.contigs.RAST.CDS.785 and unknown gene and ERR2221366.contigs.RAST.CDS.4486 and unknown gene)

Genes: ERR2221366.contigs.RAST.CDS.2845, ERR2221366.contigs.RAST.CDS.2844, ERR2221366.contigs.RAST.CDS.518, ERR2221366.contigs.RAST.CDS.519, ERR2221366.contigs.RAST.CDS.790, ERR2221366.contigs.RAST.CDS.917, ERR2221366.contigs.RAST.CDS.1530, ERR2221366.contigs.RAST.CDS.1531, ERR2221366.contigs.RAST.CDS.126, ERR2221366.contigs.RAST.CDS.551, ERR2221366.contigs.RAST.CDS.1209, ERR2221366.contigs.RAST.CDS.1930, ERR2221366.contigs.RAST.CDS.1962, ERR2221366.contigs.RAST.CDS.604, ERR2221366.contigs.RAST.CDS.4225, ERR2221366.contigs.RAST.CDS.1189, ERR2221366.contigs.RAST.CDS.785, ERR2221366.contigs.RAST.CDS.4486